GMP biosynthesis in Pedobacter heparinus DSM 2366

Class: Purine metabolism. Proteins placed by automatic annotation (unreviewed entries).

Sub-pathway: GMP from XMP (L-Gln route)
Step 1 of 1: GMP synthase (glutamine-hydrolyzing) (EC 6.3.5.2). Genes: guaA (Phep_0993, C6Y301)
  XMP + L-glutamine + ATP + H2O = GMP + L-glutamate + AMP + diphosphate + 2 H(+) [RHEA:11680]
